L-leucine biosynthesis in Pseudomonas bijieensis

Class: Amino-acid biosynthesis. Proteins placed by automatic annotation (unreviewed entries).

Sub-pathway: L-leucine from 3-methyl-2-oxobutanoate
Step 1 of 4: 2-isopropylmalate synthase (EC 2.3.3.13). Genes: leuA (GN234_13110, A0A6N1CCZ6)
  3-methyl-2-oxobutanoate + acetyl-CoA + H2O = (2S)-2-isopropylmalate + CoA + H(+) [RHEA:21524]
Step 2 of 4: 3-isopropylmalate dehydratase (EC 4.2.1.33). Genes: leuD (GN234_27900, A0A6N1CKZ3), leuC (GN234_27895, A0A6N1CNR4)
  (2R,3S)-3-isopropylmalate = (2S)-2-isopropylmalate [RHEA:32287]
Step 3 of 4: 3-isopropylmalate dehydrogenase (EC 1.1.1.85). Genes: leuB (GN234_27910, A0A6N1CM35)
  (2R,3S)-3-isopropylmalate + NAD(+) = 4-methyl-2-oxopentanoate + CO2 + NADH [RHEA:32271]
